Pathway: Nitrogen metabolism - Phyllobacterium meliloti
KEGG pathway pmel00910
Organism: Phyllobacterium meliloti (Prokaryotes > Bacteria > Alphaproteobacteria > Phyllobacterium)
Projected from a reference pathway through KEGG orthologs, so not all of it need apply to this organism.
Only part of this genome's gene assignments is listed here.
Class: Metabolism > Energy metabolism

The biological process of the nitrogen cycle is a complex interplay among different microorganisms catalyzing different reactions, where nitrogen is found in various oxidation states ranging from +5 in nitrate to -3 in ammonia. The core nitrogen cycle involves four reduction pathways and two oxidation pathways. Nitrogen fixation is the process of reducing atmospheric molecular nitrogen to ammonia, a biologically useful reduced form incorporated into amino acids and other vital compounds. The ability of fixing atmospheric nitrogen by the nitrogenase enzyme complex is present in restricted prokaryotes (diazotrophs). The other reduction pathways are assimilatory nitrate reduction and dissimilatory nitrate reduction both for conversion to ammonia, and denitrification. Denitrification is a respiration in which nitrate or nitrite is reduced as a terminal electron acceptor under low oxygen or anoxic conditions, producing gaseous nitrogen compounds (N2, NO and N2O) to the atmosphere. The two oxidation pathways are nitrification and anaerobic ammonium oxidation (anammox). Nitrification is the oxidation of ammonia (NH3) with oxygen into nitrite followed by the oxidation of nitrite into nitrate. The first step is performed by ammonia-oxidizing microorganisms (e.g., Nitrosomonas and Nitrosococcus) and the second step by nitrite-oxidizing microorganisms (e.g., Nitrobacter). Anammox is a biochemical process of oxidizing ammonium (NH4+) into dinitrogen gas (N2) using nitrite as an electron acceptor. It occurs in the anammoxosome, a membrane bound compartment inside the cytoplasm, of anammox bacteria (e.g., Planctomycetes).

## Assimilatory nitrate reduction, nitrate => ammonia (module M00531, complete in this genome)
1) Nitrate => Nitrite. Reaction R00791 or R00794 or R00796 or R00798.
2) Nitrite => Ammonia. Ammonia + 3 NAD+ + 2 H2O <=> Nitrite + 3 NADH + 3 H+ (R00787, EC 1.7.1.4). Catalysed by nitrite reductase [NAD(P)H] large subunit: nirB (LLE53_023885). Alternatively: Ammonia + 3 NADP+ + 2 H2O <=> Nitrite + 3 NADPH + 3 H+ (R00789, EC 1.7.1.4). Catalysed by nitrite reductase [NAD(P)H] large subunit: nirB.

## Further reactions
* L-Glutamate <=> Ammonia. L-Glutamate + NAD+ + H2O <=> 2-Oxoglutarate + Ammonia + NADH + H+ (R00243, EC 1.4.1.2). Catalysed by glutamate dehydrogenase: LLE53_016030.
* L-Glutamate <=> Ammonia. L-Glutamate + NADP+ + H2O <=> 2-Oxoglutarate + Ammonia + NADPH + H+ (R00248, EC 1.4.1.13). Catalysed by glutamate synthase (NADPH) large chain: gltB (LLE53_000225).
* L-Glutamine => L-Glutamate. 2 L-Glutamate + NADP+ <=> L-Glutamine + 2-Oxoglutarate + NADPH + H+ (R00114, EC 1.4.1.13). Catalysed by glutamate synthase (NADPH) large chain: gltB.

## Other genes on the map
* LLE53_023870: ABC transporter substrate-binding protein [K15576]
* ntrB (LLE53_023875): (GenBank) nitrate ABC transporter permease [K15577]
* LLE53_023880: ABC transporter ATP-binding protein [K15578; EC 7.3.2.4]

## Modules complete in this genome
* Assimilatory nitrate reduction, nitrate => ammonia (M00531)
